Pathway: Selenocompound metabolism - Cruoricaptor ignavus
KEGG pathway civ00450
Organism: Cruoricaptor ignavus (Prokaryotes > Bacteria > Bacteroidota > Cruoricaptor)
Genes are placed on KEGG's reference pathway by orthology. The organism may not use every step.
Only part of this genome's gene assignments is listed here.
Class: Metabolism > Metabolism of other amino acids

## Reactions
* L-Selenocysteine => L-Alanine + Hydrogen selenide. L-Selenocysteine + Reduced acceptor <=> Hydrogen selenide + L-Alanine + Acceptor (R03599, EC 4.4.1.16). Catalysed by cysteine desulfurase / selenocysteine lyase: IMZ16_06890.
* L-Selenocystathionine => Selenohomocysteine. L-Selenocystathionine + H2O <=> Selenohomocysteine + Ammonia + Pyruvate (R04941, EC 4.4.1.13). Catalysed by cysteine-S-conjugate beta-lyase: IMZ16_09905.
* Selenohomocysteine => L-Selenomethionine. Selenohomocysteine + 5-Methyltetrahydropteroyltri-L-glutamate <=> L-Selenomethionine + Tetrahydropteroyltri-L-glutamate (R09365, EC 2.1.1.13). Catalysed by 5-methyltetrahydrofolate--homocysteine methyltransferase: metH (IMZ16_05030), IMZ16_05035.
* L-Selenomethionine => Selenomethionyl-tRNA(Met). ATP + L-Selenomethionine + tRNA(Met) <=> AMP + Diphosphate + Selenomethionyl-tRNA(Met) (R04773, EC 6.1.1.10). Catalysed by methionyl-tRNA synthetase: metG (IMZ16_00125).
* Selenite => Hydrogen selenide. Hydrogen selenide + 3 NADP+ + 3 H2O <=> Selenite + 3 NADPH + 5 H+ (R03596, EC 1.8.1.9). Catalysed by thioredoxin reductase (NADPH): trxB (IMZ16_02665), IMZ16_03710.
* Methylselenic acid => Methaneselenol. 2 NADPH + 2 H+ + Methylselenic acid <=> 2 NADP+ + 2 H2O + Methaneselenol (R09372, EC 1.8.1.9). Catalysed by thioredoxin reductase (NADPH): trxB, IMZ16_03710.
